Organism: Danio rerio

Ligands in cell-cell communication lists:
1. bmp2a: listed by CellChatDB; BMP signalling; secreted signaling; KEGG: mmu04350; PMID 26893264
2. bmp2b: listed by CellChatDB; BMP signalling; secreted signaling; KEGG: mmu04350; PMID 26893264
3. bmp4: listed by CellChatDB; BMP signalling; secreted signaling; KEGG: mmu04350; PMID 26893264
4. bmp5: listed by CellChatDB; BMP signalling; secreted signaling; KEGG: mmu04350; PMID 26893264
5. bmp6: listed by CellChatDB; BMP signalling; secreted signaling; KEGG: mmu04350; PMID 26893264
6. gdf5: listed by CellChatDB; BMP signalling; secreted signaling; KEGG: mmu04350; PMID 26893264
7. gdf7: listed by CellChatDB; BMP signalling; secreted signaling; KEGG: mmu04350; PMID 26893264

Receptor: bmpr1ba+acvr2ab